Streptomycin biosynthesis - Tenacibaculum vairaonense
KEGG pathway tvai00521
Organism: Tenacibaculum vairaonense (Prokaryotes > Bacteria > Bacteroidota > Tenacibaculum)
Projected from a reference pathway through KEGG orthologs, so not all of it need apply to this organism.
Only part of this genome's gene assignments is listed here.
Class: Metabolism > Biosynthesis of other secondary metabolites

[Reactions]
- dTDP-glucose => dTDP-4-oxo-6-deoxy-D-glucose. dTDP-glucose <=> dTDP-4-oxo-6-deoxy-D-glucose + H2O (R06513, EC 4.2.1.46). Catalysed by dTDP-glucose 4,6-dehydratase: rfbB (T19A02B_2350).
- D-Glucose 1-phosphate <=> D-Glucose 6-phosphate (R08639, EC 5.4.2.2). Catalysed by phosphoglucomutase: pgcA (T19A02B_1071).

[Modules complete in this genome]
- dTDP-L-Rha biosynthesis, Glc-1P => dTDP-L-Rha (M00793)
